Ascorbate and aldarate metabolism - Lacipirellula limnantheis
KEGG pathway llh00053
Organism: Lacipirellula limnantheis (Prokaryotes > Bacteria > Planctomycetota > Lacipirellula)
The steps and any description are KEGG's general ones. This genome's genes are matched to them by orthology.
Class: Metabolism > Carbohydrate metabolism

Reactions:
* UDP-glucose => UDP-glucuronate. UDP-glucose + H2O + 2 NAD+ <=> UDP-glucuronate + 2 NADH + 2 H+ (R00286, EC 1.1.1.22). Catalysed by UDPglucose 6-dehydrogenase: tuaD (I41_02000).
* L-Gulonate <=> L-Gulono-1,4-lactone. L-Gulono-1,4-lactone + H2O <=> L-Gulonate (R02933, EC 3.1.1.17). Catalysed by gluconolactonase: gnl (I41_47920).
* L-Xylulose 5-phosphate => L-Ribulose 5-phosphate. L-Ribulose 5-phosphate <=> L-Xylulose 5-phosphate (R03244, EC 5.1.3.22). Catalysed by L-ribulose-5-phosphate 3-epimerase: ulaE_1 (I41_16120).
* L-Ribulose 5-phosphate <=> D-Xylulose 5-phosphate (R05850, EC 5.1.3.4). Catalysed by L-ribulose-5-phosphate 4-epimerase: araD (I41_10060).
* myo-Inositol => D-Glucuronate. myo-Inositol + Oxygen <=> D-Glucuronate + H2O (R01184, EC 1.13.99.1). Catalysed by inositol oxygenase: I41_42110.
* D-Glucuronolactone <=> D-Glucarate. D-Glucuronolactone + NAD+ + 2 H2O <=> D-Glucarate + NADH + H+ (R02957, EC 1.2.1.3). Catalysed by aldehyde dehydrogenase (NAD+): puuC (I41_17990).
* 2,5-Dioxopentanoate <=> 2-Oxoglutarate. 2,5-Dioxopentanoate + NADP+ + H2O <=> 2-Oxoglutarate + NADPH + H+ (R00264, EC 1.2.1.3). Catalysed by aldehyde dehydrogenase (NAD+): puuC.
